TCA cycle in Streptomonospora litoralis M2

Genome GCF_004323735.1 (Actinomycetota); 12 of 16 orthologous groups present.

- GltA, Citrate synthase (COG0372; EC 2.3.3.16): EKD16_RS02310 (WP_131096860.1, 368 aa), EKD16_RS15495 (WP_131099041.1, 276 aa), EKD16_RS22710 (WP_131101244.1, 429 aa)
  oxaloacetate + acetyl-CoA + H2O = citrate + CoA + H(+)
- AcnA, Aconitase A (COG1048; EC 4.2.1.3): EKD16_RS14360 (WP_131098849.1, 911 aa), EKD16_RS15520 (WP_131099046.1, 652 aa)
  citrate = D-threo-isocitrate
- Icd, Isocitrate dehydrogenase (COG0538; EC 1.1.1.42): EKD16_RS02975 (WP_131096979.1, 405 aa)
  D-threo-isocitrate + NADP(+) = 2-oxoglutarate + CO2 + NADPH
- LeuB, Isocitrate dehydrogenase (COG0473; EC 1.1.1.42): EKD16_RS05650 (WP_131097418.1, 355 aa)
  D-threo-isocitrate + NADP(+) = 2-oxoglutarate + CO2 + NADPH
- SucA, 2-oxoglutarate dehydrogenase complex, dehydrogenase (E1) component (COG0567; EC 1.2.4.2): EKD16_RS04305 (WP_131097202.1, 1230 aa)
  N(6)-[(R)-lipoyl]-L-lysyl-[protein] + 2-oxoglutarate + H(+) = N(6)-[(R)-S(8)-succinyldihydrolipoyl]-L-lysyl-[protein] + CO2
- SucD, Succinyl-CoA synthetase, alpha subunit (COG0074; EC 6.2.1.5): EKD16_RS02935 (WP_131096972.1, 292 aa), EKD16_RS11880 (WP_131098438.1, 292 aa), EKD16_RS18805 (WP_131099642.1, 497 aa)
  succinate + ATP + CoA = succinyl-CoA + ADP + phosphate
- SucC, Succinyl-CoA synthetase, beta subunit (COG0045; EC 6.2.1.5): EKD16_RS02930 (WP_131096971.1, 393 aa), EKD16_RS11875 (WP_131098437.1, 390 aa)
  succinate + ATP + CoA = succinyl-CoA + ADP + phosphate
- SdhA, Succinate dehydrogenase, flavoprotein subunit (COG1053; EC 1.3.5.1): EKD16_RS03645 (WP_131097096.1, 644 aa), EKD16_RS03665 (WP_131097100.1, 646 aa)
  a quinone + succinate = fumarate + a quinol
- SdhB/FrdB, Succinate dehydrogenase, Fe-S protein subunit (COG0479; EC 1.3.5.1): EKD16_RS03640 (WP_131097095.1, 266 aa), EKD16_RS03670 (WP_131097101.1, 249 aa)
  a quinone + succinate = fumarate + a quinol
- FumC, Fumarase hydratase, class II (COG0114; EC 4.2.1.2): EKD16_RS03395 (WP_131097049.1, 462 aa)
  (S)-malate = fumarate + H2O
- Mdh, Malate dehydrogenase (COG0039; EC 1.1.1.37): EKD16_RS07800 (WP_131102211.1, 329 aa)
  (S)-malate + NAD(+) = oxaloacetate + NADH + H(+)
- AllD, Malate dehydrogenase (COG2055; EC 1.1.1.37): EKD16_RS15620 (WP_131099064.1, 380 aa), EKD16_RS18425 (WP_242677046.1, 363 aa), EKD16_RS22560 (WP_165498639.1, 397 aa)
  (S)-malate + NAD(+) = oxaloacetate + NADH + H(+)
Not found in this genome: AcnB (COG1049), IcdM (COG2838), TtdA (COG1951), FumA (COG1838)
